Archaella in Candidatus Methanoplasma termitum MpT1

Genome GCF_000800805.1 (Thermoplasmatota); 1 of 14 orthologous groups present.

- AbfR1, Transcriptional regulator of archaellar biosynthesis/biofilm formation AfbR (COG3355): Mpt1_RS02585 (WP_048113707.1, 262 aa)
Not found in this genome: ArlA (COG1681), ArlJ (COG1955), ArlH (COG2874), ArlD (COG3351), ArlC (COG3352), ArlF (COG3353), ArlG (COG3354), ArnR (COG4742), ArlK (COG6082), ArlX (COG6090), CheF (COG2469), EarA (COG3373), TbsP (COG6084)
